One subsystem of EMBL GEMs Rhodococcus kyotonensis KB10, a genome-scale metabolic model of Rhodococcus kyotonensis KB10: 11 reactions and 7 genes.
The model file names no subsystems; reactions are grouped by the subsystem or pathway that their identifiers have in BiGG, VMH, KEGG or MetaCyc, so a group may be only a fragment of its pathway.

1. Palmitoyl CoA desaturase  n C160CoA   n C161CoA, EC 1.14.19.1
   H+ + Nicotinamide adenine dinucleotide phosphate - reduced + O2 + Palmitoyl-CoA (n-C16:0CoA) -> 2 H2O + Hexadecenoyl-CoA (n-C16:1CoA) + Nicotinamide adenine dinucleotide phosphate  (cytosol)
   Genes: WP_068421486.1

2. Stearoyl CoA desaturase  n C180CoA   n C181CoA, EC 1.14.19.1
   H+ + Nicotinamide adenine dinucleotide phosphate - reduced + O2 + Stearoyl-CoA (n-C18:0CoA) -> 2 H2O + Nicotinamide adenine dinucleotide phosphate + Octadecenoyl-CoA (n-C18:1CoA)  (cytosol)
   Genes: WP_068427848.1

3. FAO10
   ATP + 9 Coenzyme A + 7 Flavin adenine dinucleotide oxidized + 8 H2O + 8 Nicotinamide adenine dinucleotide + Octadecenoate (n-C18:1) -> 9 Acetyl-CoA + AMP + 7 Flavin adenine dinucleotide reduced + 8 H+ + 8 Nicotinamide adenine dinucleotide - reduced + Diphosphate  (cytosol)
   Genes: WP_068423556.1 and WP_068423558.1 and WP_068431253.1 and WP_084423900.1

4. FAO11
   ATP + 8 Coenzyme A + 6 Flavin adenine dinucleotide oxidized + 7 H2O + Hexadecenoate (n-C16:1) + 7 Nicotinamide adenine dinucleotide -> 8 Acetyl-CoA + AMP + 6 Flavin adenine dinucleotide reduced + 7 H+ + 7 Nicotinamide adenine dinucleotide - reduced + Diphosphate  (cytosol)
   Genes: WP_068423556.1 and WP_068423558.1 and WP_068431253.1 and WP_084423900.1

5. Fatty acid synthase  n C140, EC 2.3.1.85
   Dodecanoate (n-C12:0) + 3 H+ + Malonyl-CoA + 2 Nicotinamide adenine dinucleotide phosphate - reduced -> CO2 + Coenzyme A + H2O + 2 Nicotinamide adenine dinucleotide phosphate + Tetradecanoate (n-C14:0)  (cytosol)
   Genes: WP_068429714.1

6. Fatty acid oxidation (tetradecanoate)
   ATP + 7 Coenzyme A + 6 Flavin adenine dinucleotide oxidized + 6 H2O + 6 Nicotinamide adenine dinucleotide + Tetradecanoate (n-C14:0) -> 7 Acetyl-CoA + AMP + 6 Flavin adenine dinucleotide reduced + 6 H+ + 6 Nicotinamide adenine dinucleotide - reduced + Diphosphate  (cytosol)
   Genes: WP_068423556.1 and WP_068423558.1 and WP_068431253.1 and WP_084423900.1

7. PLIPA1E160, EC 3.1.1.32
   H2O + Phosphatidylethanolamine (dihexadecanoyl, n-C16:0) -> 2-Acyl-sn-glycero-3-phosphoethanolamine (n-C16:0) + H+ + Hexadecanoate (n-C16:0)  (cytosol)

8. Fatty acid oxidation (n-C16:0)
   ATP + 8 Coenzyme A + 7 Flavin adenine dinucleotide oxidized + 7 H2O + Hexadecanoate (n-C16:0) + 7 Nicotinamide adenine dinucleotide -> 8 Acetyl-CoA + AMP + 7 Flavin adenine dinucleotide reduced + 7 H+ + 7 Nicotinamide adenine dinucleotide - reduced + Diphosphate  (cytosol)
   Genes: WP_068423556.1 and WP_068423558.1 and WP_068431253.1 and WP_084423900.1

9. PLIPA1E180, EC 3.1.1.32
   H2O + Phosphatidylethanolamine (dioctadecanoyl, n-C18:0) -> 2-Acyl-sn-glycero-3-phosphoethanolamine (n-C18:0) + H+ + Octadecanoate (n-C18:0)  (cytosol)

10. Fatty acid oxidation (octadecanoate)
   ATP + 9 Coenzyme A + 8 Flavin adenine dinucleotide oxidized + 8 H2O + 8 Nicotinamide adenine dinucleotide + Octadecanoate (n-C18:0) -> 9 Acetyl-CoA + AMP + 8 Flavin adenine dinucleotide reduced + 8 H+ + 8 Nicotinamide adenine dinucleotide - reduced + Diphosphate  (cytosol)
   Genes: WP_068423556.1 and WP_068423558.1 and WP_068431253.1 and WP_084423900.1

11. FAS200
   3 H+ + Malonyl-CoA + 2 Nicotinamide adenine dinucleotide phosphate - reduced + Octadecanoate (n-C18:0) -> CO2 + Coenzyme A + H2O + 2 Nicotinamide adenine dinucleotide phosphate + Arachidic acid  (cytosol)

Subsystem: Fatty Acid Metabolism